Pyridoxine 5'-phosphate biosynthesis in Trichlorobacter thiogenes

Class: Cofactor biosynthesis. Proteins placed by automatic annotation (unreviewed entries).

Sub-pathway: pyridoxine 5'-phosphate from D-erythrose 4-phosphate
Step 4 of 5: 4-hydroxythreonine-4-phosphate dehydrogenase (EC 1.1.1.262). Genes: pdxA (SAMN02745119_00180, A0A1T4JYI8)
  4-(phosphooxy)-L-threonine + NAD(+) = 3-amino-2-oxopropyl phosphate + CO2 + NADH [RHEA:32275]
Step 5 of 5: pyridoxine 5'-phosphate synthase (EC 2.6.99.2). Genes: pdxJ (SAMN02745119_01557, A0A1T4NC12)
  3-amino-2-oxopropyl phosphate + 1-deoxy-D-xylulose 5-phosphate = pyridoxine 5'-phosphate + phosphate + 2 H2O + H(+) [RHEA:15265]
